Organism: Sphaerotilus montanus. Proteins placed by automatic annotation (unreviewed entries).

Sub-pathway: xanthine from guanine
Step 1 of 1: guanine deaminase (EC 3.5.4.3). Genes: BDD16_000832 (A0A7Y9QVU9)
  guanine + H2O + H(+) = xanthine + NH4(+) [RHEA:14665]

Pathway: guanine degradation (purine metabolism) in Sphaerotilus montanus.
